Beta-ketoadipate pathway in Nocardioides kongjuensis

Class: Aromatic compound metabolism. Proteins placed by automatic annotation (unreviewed entries).

Sub-pathway: 5-oxo-4,5-dihydro-2-furylacetate from catechol
Step 3 of 3: muconolactone Delta-isomerase (EC 5.3.3.4). Genes: BJ958_004987 (A0A852RIW2)
  (S)-muconolactone = (4,5-dihydro-5-oxofuran-2-yl)-acetate [RHEA:12348]
